Lipid metabolism > phytosterol biosynthesis > phytosterol C4-demethylation complex
Musa acuminata, MapMan bin assignment (PLAZA 5.0)

Identifier: 5.5.2
Parent bin: Lipid metabolism > phytosterol biosynthesis
Child terms with annotated genes: Lipid metabolism > phytosterol biosynthesis > phytosterol C4-demethylation complex > methylsterol monooxygenase component SMO1 (5); Lipid metabolism > phytosterol biosynthesis > phytosterol C4-demethylation complex > methylsterol monooxygenase component SMO2 (4); Lipid metabolism > phytosterol biosynthesis > phytosterol C4-demethylation complex > 3-beta hydroxysteroid dehydrogenase component CSD (2); Lipid metabolism > phytosterol biosynthesis > phytosterol C4-demethylation complex > sterone ketoreductase component SKR (6); Lipid metabolism > phytosterol biosynthesis > phytosterol C4-demethylation complex > scaffold protein component ERG28 (2)

Lipid metabolism > phytosterol biosynthesis > phytosterol C4-demethylation complex > methylsterol monooxygenase component SMO1 (5):
Ma05_g21190, Ma05_g22120, Ma08_g14440, Ma11_g20450, Ma11_g20930

Lipid metabolism > phytosterol biosynthesis > phytosterol C4-demethylation complex > methylsterol monooxygenase component SMO2 (4):
Ma06_g06600, Ma07_g10430, Ma09_g03480, Ma10_g26480

Lipid metabolism > phytosterol biosynthesis > phytosterol C4-demethylation complex > 3-beta hydroxysteroid dehydrogenase component CSD (2):
Ma07_g25220, Ma10_g17520

Lipid metabolism > phytosterol biosynthesis > phytosterol C4-demethylation complex > sterone ketoreductase component SKR (6):
Ma07_g01480, Ma08_g04460, Ma07_g07730, Ma08_g20550, Ma06_g25940, Ma06_g25950

Lipid metabolism > phytosterol biosynthesis > phytosterol C4-demethylation complex > scaffold protein component ERG28 (2):
Ma06_g31820, Ma07_g08030
